Organism: Morganella morganii subsp. morganii KT. Proteins placed by automatic annotation (unreviewed entries).

Sub-pathway: AMP from IMP
Step 1 of 2: adenylosuccinate synthase (EC 6.3.4.4). Genes: purA (MU9_211, M1SQ44)
  IMP + L-aspartate + GTP = N(6)-(1,2-dicarboxyethyl)-AMP + GDP + phosphate + 2 H(+) [RHEA:15753]
Step 2 of 2: adenylosuccinate lyase (EC 4.3.2.2). Genes: MU9_2699 (J7U486)
  (2S)-2-[5-amino-1-(5-phospho-beta-D-ribosyl)imidazole-4-carboxamido]succinate = 5-amino-1-(5-phospho-beta-D-ribosyl)imidazole-4-carboxamide + fumarate [RHEA:23920]
  N(6)-(1,2-dicarboxyethyl)-AMP = fumarate + AMP [RHEA:16853]

Pathway: AMP biosynthesis via de novo pathway (purine metabolism) in Morganella morganii subsp. morganii KT.
